Organism: Brassica rapa
Source: MapMan bin assignment (PLAZA 5.0)

Component (9):
BraA08t33676Z, BraA01t00424Z, BraA05t22586Z, BraA05t22859Z, BraA03t12659Z, BraA03t15330Z, BraA05t22858Z, BraA01t00538Z, BraA01t00537Z

E2 component Ubc32 (2):
BraA01t02040Z, BraA01t03790Z

E2 component Ubc33/34 (3):
BraA09t41420Z, BraA08t35028Z, BraA06t24476Z

MapMan bin: Protein homeostasis > ubiquitin-proteasome system > N-degron pathways > Ac/N-degron pathway > Doa10 E3 ubiquitin ligase complex
Identifier: 19.2.1.1.1
Parent bin: Protein homeostasis > ubiquitin-proteasome system > N-degron pathways > Ac/N-degron pathway
Child terms with annotated genes: Protein homeostasis > ubiquitin-proteasome system > N-degron pathways > Ac/N-degron pathway > Doa10 E3 ubiquitin ligase complex > E3 ubiquitin ligase component Doa10 (9); Protein homeostasis > ubiquitin-proteasome system > N-degron pathways > Ac/N-degron pathway > Doa10 E3 ubiquitin ligase complex > E2 ubiquitin-conjugating component Ubc32 (2); Protein homeostasis > ubiquitin-proteasome system > N-degron pathways > Ac/N-degron pathway > Doa10 E3 ubiquitin ligase complex > E2 ubiquitin-conjugating component Ubc33/34 (3)
